AGORA2 Alistipes finegoldii DSM 17242: Pyrimidine catabolism
Organism: Alistipes finegoldii DSM 17242
12 reactions and 7 genes.

- dCMP + Water + proton → dUMP + Ammonium in the cytosol. dCMP deaminase irreversible, encoded by g.27343.CDS.2793.
- dUMP + Water → Deoxyuridine + hydrogenphosphate in the cytosol. 5-Nucleotidase (dUMP) (EC 3.1.3.5, 3.1.3.89), encoded by g.27343.CDS.1508 or g.27343.CDS.1553. Rhea 29358; KEGG R02102; MetaNetX MNXR102028.
- dCTP + 2 Water → dUMP + Ammonium + Diphosphate in the cytosol. dCTP aminohydrolase (dUMP-forming), encoded by g.27343.CDS.1684. MetaNetX MNXR93919.
- 5,6-dihydrouracil + Water → N-carbamoyl-beta-alaninate + proton in the cytosol. Dihydropyrimidinase (5, 6-Dihydrouracil) (EC 3.5.2.2), encoded by g.27343.CDS.1123. Rhea 16124; KEGG R02269; MetaNetX MNXR97432.
- 5,6-dihydrothymine + Water → 3-Ureidoisobutyrate + proton in the cytosol. Dihydropyrimidinase (Dihydrothymine) (EC 3.5.2.2), encoded by g.27343.CDS.1123. MetaNetX MNXR97433.
- dUTP + Water → dUMP + proton + Diphosphate in the cytosol. DUTP Diphosphatase (EC 3.6.1.-, 3.6.1.23, 3.6.1.9), encoded by g.27343.CDS.1917. Rhea 10251; KEGG R02100; MetaNetX MNXR97822.
- Water + UMP → hydrogenphosphate + Uridine in the cytosol. 5-Nucleotidase (UMP) (EC 3.1.3.5), encoded by g.27343.CDS.1508. Rhea 29362; KEGG R00963; MetaNetX MNXR102032.
- dCMP + Water → Deoxycytidine + hydrogenphosphate in the cytosol. 5-Nucleotidase (dCMP) (EC 3.1.3.5, 3.1.3.89), encoded by g.27343.CDS.1508. Rhea 29366; KEGG R01664; MetaNetX MNXR102033.
- Deoxycytidine + Water + proton → Deoxyuridine + Ammonium in the cytosol. Deoxycytidine Deaminase (EC 3.5.4.5), encoded by g.27343.CDS.1684 or g.27343.CDS.2223. Rhea 13436; KEGG R02485; MetaNetX MNXR97207.
- CMP + Water → Cytidine + hydrogenphosphate in the cytosol. 5-Nucleotidase (CMP) (EC 3.1.3.5, 3.1.3.91), encoded by g.27343.CDS.1508. Rhea 29370; KEGG R00511; MetaNetX MNXR102034.
- Cytidine + Water + proton → Ammonium + Uridine in the cytosol. Cytidine Deaminase (EC 3.5.4.5), encoded by g.27343.CDS.1684 or g.27343.CDS.2223. Rhea 16072; KEGG R01878; MetaNetX MNXR97039.
- dTMP + Water → hydrogenphosphate + Thymidine in the cytosol. 5-Nucleotidase (dTMP) (EC 3.1.3.35, 3.1.3.5, 3.1.3.89), encoded by g.27343.CDS.1508. Rhea 11083; KEGG R01569; MetaNetX MNXR102035.

Genes: g.27343.CDS.1684, g.27343.CDS.2223, g.27343.CDS.2793, g.27343.CDS.1123, g.27343.CDS.1917, g.27343.CDS.1508, g.27343.CDS.1553